AMP biosynthesis via salvage pathway in Rikenella microfusus

Class: Purine metabolism. Proteins placed by automatic annotation (unreviewed entries).

Sub-pathway: AMP from ADP
Step 1 of 1: adenylate kinase (EC 2.7.4.3). Genes: adk (NCTC11190_02195, A0A379MTA3)
  AMP + ATP = 2 ADP [RHEA:12973]
